Pathway: Base excision repair - Synechocystis sp. PCC 6803
KEGG pathway syz03410
Organism: Synechocystis sp. PCC 6803 (Prokaryotes > Bacteria > Cyanobacteriota > Synechocystis)
Genes are placed on KEGG's reference pathway by orthology. The organism may not use every step.
Class: Genetic Information Processing > Replication and repair

Base excision repair (BER) is the predominant DNA damage repair pathway for the processing of small base lesions, derived from oxidation and alkylation damages. BER is normally defined as DNA repair initiated by lesion-specific DNA glycosylases and completed by either of the two sub-pathways: short-patch BER where only one nucleotide is replaced and long-patch BER where 2-13 nucleotides are replaced. Each sub-pathway of BER relies on the formation of protein complexes that assemble at the site of the DNA lesion and facilitate repair in a coordinated fashion. This process of complex formation appears to provide an increase in specificity and efficiency to the BER pathway, thereby facilitating the maintenance of genome integrity by preventing the accumulation of highly toxic repair intermediates.

## Genes
* nth (MYO_111960): endonuclease III [K10773; EC 3.2.2.-, 4.2.99.18]
* mutM (MYO_118270): formamidopyrimidine-DNA glycosylase [K10563; EC 3.2.2.23, 4.2.99.18]
* MYO_122960: hypothetical protein [K01247; EC 3.2.2.21]
* xthA (MYO_120410): exodeoxyribonuclease III [K01142; EC 3.1.11.2]
* polA (MYO_128110): DNA polymerase I [K02335; EC 2.7.7.7]
* recJ (MYO_19920): single-strand-DNA-specific exonuclease RecJ [K07462; EC 3.1.-.-]
* lig (MYO_1100): DNA ligase [K01972; EC 6.5.1.2]
